Riboflavin biosynthesis in Paractinoplanes abujensis

Class: Cofactor biosynthesis. Proteins placed by automatic annotation (unreviewed entries).

Sub-pathway: 2-hydroxy-3-oxobutyl phosphate from D-ribulose 5-phosphate
Step 1 of 1: 3,4-dihydroxy-2-butanone-4-phosphate synthase (EC 4.1.99.12); GTP cyclohydrolase II (EC 3.5.4.25). Genes: ribBA (BKA14_008488, A0A7W7D0Z8)
  D-ribulose 5-phosphate = (2S)-2-hydroxy-3-oxobutyl phosphate + formate + H(+) [RHEA:18457]
  GTP + 4 H2O = 2,5-diamino-6-hydroxy-4-(5-phosphoribosylamino)-pyrimidine + formate + 2 phosphate + 3 H(+) [RHEA:23704]

Sub-pathway: 5-amino-6-(D-ribitylamino)uracil from GTP
Step 1 of 4: GTP cyclohydrolase II (EC 3.5.4.25). Genes: ribA (BKA14_000884, A0A7W7CLH5), BKA14_004648 (A0A7W7CTN7)
  GTP + 4 H2O = 2,5-diamino-6-hydroxy-4-(5-phosphoribosylamino)-pyrimidine + formate + 2 phosphate + 3 H(+) [RHEA:23704]
Step 2 of 4: diaminohydroxyphosphoribosylaminopyrimidine deaminase (EC 3.5.4.26); 5-amino-6-(5-phosphoribosylamino)uracil reductase (EC 1.1.1.193). Genes: BKA14_008486 (A0A7W7D132)
  2,5-diamino-6-hydroxy-4-(5-phosphoribosylamino)-pyrimidine + H2O + H(+) = 5-amino-6-(5-phospho-D-ribosylamino)uracil + NH4(+) [RHEA:21868]
  5-amino-6-(5-phospho-D-ribitylamino)uracil + NADP(+) = 5-amino-6-(5-phospho-D-ribosylamino)uracil + NADPH + H(+) [RHEA:17845]

Sub-pathway: riboflavin from 2-hydroxy-3-oxobutyl phosphate and 5-amino-6-(D-ribitylamino)uracil
Step 1 of 2: 6,7-dimethyl-8-ribityllumazine synthase (EC 2.5.1.78). Genes: ribH (BKA14_008489, A0A7W7D1D7)
  (2S)-2-hydroxy-3-oxobutyl phosphate + 5-amino-6-(D-ribitylamino)uracil = 6,7-dimethyl-8-(1-D-ribityl)lumazine + phosphate + 2 H2O + H(+) [RHEA:26152]
